Calcium release-activated calcium channel protein 1 (Orai1, UniProt Q8R586)

Organism: Mus musculus

Transport:
Calcium: Extracellular Space => Cytoplasm; transporter in Cell Membrane

Function:
Ca(2+) release-activated Ca(2+) (CRAC) channel subunit which mediates Ca(2+) influx following depletion of intracellular Ca(2+) stores and channel activation by the Ca(2+) sensor, STIM1. CRAC channels are the main pathway for Ca(2+) influx in T-cells and promote the immune response to pathogens by activating the transcription factor NFAT.